9913 (GEMsforTrophicLevels): Transport reactions (part 15 of 20)
Organism: Bos taurus
4164 reactions and 645 genes.

reaction | equation | compartment | EC | gene rule | PMID
PCRESOLup: P-Cresol Uptake into the Liver | P-Cresol [extracellular] → P-Cresol [cytosol] | several | - | - | 21343587
TREt: Transport of Trehalose, Reversible | trehalose [extracellular] ⇌ trehalose [cytosol] | several | - | - | 12065209
C05300t: Transport of 16Alpha-Hydroxyestrone | 16alpha-hydroxyestrone [cytosol] ⇌ 16alpha-hydroxyestrone [extracellular] | several | - | - | 24870542
MALTTTRt: Transport of Maltotetraose, Reversible | maltotetraose [extracellular] ⇌ maltotetraose [cytosol] | several | - | - | 24870542
DHBPTt: Transport of 6,7-Dihydrobiopterin | dihydrobiopterin [cytosol] ⇌ dihydrobiopterin [extracellular] | several | - | - | 24870542
ALAARGCYSt: Transport of AlaArgCys, Extracellular | H+ [extracellular] + Alanyl-Arginyl-Cysteine [extracellular] ⇌ H+ [cytosol] + Alanyl-Arginyl-Cysteine [cytosol] | several | - | ENSBTAG00000001442 or SLC15A1 or SLC15A2 | -
ALAARGGLYt: Transport of AlaArgGly, Extracellular | H+ [extracellular] + Alanyl-Arginyl-Glycine [extracellular] ⇌ H+ [cytosol] + Alanyl-Arginyl-Glycine [cytosol] | several | - | ENSBTAG00000001442 or SLC15A1 or SLC15A2 | -
ALAASNLEUt: Transport of AlaAsnLeu, Extracellular | H+ [extracellular] + Alanyl-Asparaginyl-Leucine [extracellular] ⇌ H+ [cytosol] + Alanyl-Asparaginyl-Leucine [cytosol] | several | - | ENSBTAG00000001442 or SLC15A1 or SLC15A2 | -
ALAGLYLYSt: Transport of AlaGlyLys, Extracellular | H+ [extracellular] + Alanyl-Glycyl-Lysine [extracellular] ⇌ H+ [cytosol] + Alanyl-Glycyl-Lysine [cytosol] | several | - | ENSBTAG00000001442 or SLC15A1 or SLC15A2 | -
ALAHISALAt: Transport of AlaHisAla, Extracellular | H+ [extracellular] + Alanyl-Histidyl-Alanine [extracellular] ⇌ H+ [cytosol] + Alanyl-Histidyl-Alanine [cytosol] | several | - | ENSBTAG00000001442 or SLC15A1 or SLC15A2 | -
ALALYSTHRt: Transport of AlaLysThr, Extracellular | H+ [extracellular] + Alanyl-Lysine-Threonine [extracellular] ⇌ H+ [cytosol] + Alanyl-Lysine-Threonine [cytosol] | several | - | ENSBTAG00000001442 or SLC15A1 or SLC15A2 | -
ARGALAALAt: Transport of ArgAlaAla, Extracellular | H+ [extracellular] + Arginyl-Alanyl-Alanine [extracellular] ⇌ H+ [cytosol] + Arginyl-Alanyl-Alanine [cytosol] | several | - | ENSBTAG00000001442 or SLC15A1 or SLC15A2 | -
ARGALAPHEt: Transport of ArgAlaPhe, Extracellular | H+ [extracellular] + Arginyl-Alanine-Phenylalanine [extracellular] ⇌ H+ [cytosol] + Arginyl-Alanine-Phenylalanine [cytosol] | several | - | ENSBTAG00000001442 or SLC15A1 or SLC15A2 | -
ARGALATHRt: Transport of ArgAlaThr, Extracellular | H+ [extracellular] + Arginyl-Alanyl-Threonine [extracellular] ⇌ H+ [cytosol] + Arginyl-Alanyl-Threonine [cytosol] | several | - | ENSBTAG00000001442 or SLC15A1 or SLC15A2 | -
ARGARGt: Transport of ArgArg, Extracellular | H+ [extracellular] + Arginyl-Arginine [extracellular] ⇌ H+ [cytosol] + Arginyl-Arginine [cytosol] | several | - | ENSBTAG00000001442 or SLC15A1 or SLC15A2 | -
ARGARGLYSt: Transport of ArgArgLys, Extracellular | H+ [extracellular] + Arginyl-Arginyl-Lysine [extracellular] ⇌ H+ [cytosol] + Arginyl-Arginyl-Lysine [cytosol] | several | - | ENSBTAG00000001442 or SLC15A1 or SLC15A2 | -
ARGARGMETt: Transport of ArgArgMet, Extracellular | H+ [extracellular] + Arginyl-Arginyl-Metheonine [extracellular] ⇌ H+ [cytosol] + Arginyl-Arginyl-Metheonine [cytosol] | several | - | ENSBTAG00000001442 or SLC15A1 or SLC15A2 | -
ARGCYSGLYt: Transport of ArgCysGly, Extracellular | H+ [extracellular] + Arginyl-Cystinyl-Glycine [extracellular] ⇌ H+ [cytosol] + Arginyl-Cystinyl-Glycine [cytosol] | several | - | ENSBTAG00000001442 or SLC15A1 or SLC15A2 | -
ARGCYSSERt: Transport of ArgCysSer, Extracellular | H+ [extracellular] + Arginyl-Cystinyl-Serine [extracellular] ⇌ H+ [cytosol] + Arginyl-Cystinyl-Serine [cytosol] | several | - | ENSBTAG00000001442 or SLC15A1 or SLC15A2 | -
ARGGLUGLUt: Transport of ArgGluGlu, Extracellular | H+ [extracellular] + Arginyl-Glutamyl-Glutamate [extracellular] ⇌ H+ [cytosol] + Arginyl-Glutamyl-Glutamate [cytosol] | several | - | ENSBTAG00000001442 or SLC15A1 or SLC15A2 | -
ARGGLUPROt: Transport of ArgGluPro, Extracellular | H+ [extracellular] + Arginyl-Glutamyl-Proline [extracellular] ⇌ H+ [cytosol] + Arginyl-Glutamyl-Proline [cytosol] | several | - | ENSBTAG00000001442 or SLC15A1 or SLC15A2 | -
ARGGLYGLYt: Transport of ArgGlyGly, Extracellular | H+ [extracellular] + Arginyl-Glycyl-Glycine [extracellular] ⇌ H+ [cytosol] + Arginyl-Glycyl-Glycine [cytosol] | several | - | ENSBTAG00000001442 or SLC15A1 or SLC15A2 | -
ARGHISTHRt: Transport of ArgHisThr, Extracellular | H+ [extracellular] + Arginyl-Histidyl-Threonine [extracellular] ⇌ H+ [cytosol] + Arginyl-Histidyl-Threonine [cytosol] | several | - | ENSBTAG00000001442 or SLC15A1 or SLC15A2 | -
ARGLEUPHEt: Transport of ArgLeuPhe, Extracellular | H+ [extracellular] + Arginyl-Leucyl-Phenylalanine [extracellular] ⇌ H+ [cytosol] + Arginyl-Leucyl-Phenylalanine [cytosol] | several | - | ENSBTAG00000001442 or SLC15A1 or SLC15A2 | -
ARGLYSASPt: Transport of ArgLysAsp, Extracellular | H+ [extracellular] + Arginyl-Lysyl-Aspartate [extracellular] ⇌ H+ [cytosol] + Arginyl-Lysyl-Aspartate [cytosol] | several | - | ENSBTAG00000001442 or SLC15A1 or SLC15A2 | -
ARGPHEARGt: Transport of ArgPheArg, Extracellular | H+ [extracellular] + Arginyl-Phenylalanine-Arginine [extracellular] ⇌ H+ [cytosol] + Arginyl-Phenylalanine-Arginine [cytosol] | several | - | ENSBTAG00000001442 or SLC15A1 or SLC15A2 | -
ARGPROMETt: Transport of ArgProMet, Extracellular | H+ [extracellular] + Arginyl-Prolyl-Methionine [extracellular] ⇌ H+ [cytosol] + Arginyl-Prolyl-Methionine [cytosol] | several | - | ENSBTAG00000001442 or SLC15A1 or SLC15A2 | -
ARGPROTHRt: Transport of ArgProThr, Extracellular | H+ [extracellular] + Arginyl-Prolyl-Threonine [extracellular] ⇌ H+ [cytosol] + Arginyl-Prolyl-Threonine [cytosol] | several | - | ENSBTAG00000001442 or SLC15A1 or SLC15A2 | -
ARGSERSERt: Transport of ArgSerSer, Extracellular | H+ [extracellular] + Arginyl-Seryl-Serine [extracellular] ⇌ H+ [cytosol] + Arginyl-Seryl-Serine [cytosol] | several | - | ENSBTAG00000001442 or SLC15A1 or SLC15A2 | -
ARGTYRVALt: Transport of ArgtyrVal, Extracellular | H+ [extracellular] + Argtyrval [extracellular] ⇌ H+ [cytosol] + Argtyrval [cytosol] | several | - | ENSBTAG00000001442 or SLC15A1 or SLC15A2 | -
ARGVALCYSt: Transport of ArgValCys, Extracellular | H+ [extracellular] + Arginyl-Valyl-Cysteine [extracellular] ⇌ H+ [cytosol] + Arginyl-Valyl-Cysteine [cytosol] | several | - | ENSBTAG00000001442 or SLC15A1 or SLC15A2 | -
ARGVALTRPt: Transport of ArgValTrp, Extracellular | H+ [extracellular] + Arginyl-Valyl-Tryptophan [extracellular] ⇌ H+ [cytosol] + Arginyl-Valyl-Tryptophan [cytosol] | several | - | ENSBTAG00000001442 or SLC15A1 or SLC15A2 | -
ASNASNARGt: Transport of AsnAsnArg, Extracellular | H+ [extracellular] + Asparaginyl-Asparaginyl-Arginine [extracellular] ⇌ H+ [cytosol] + Asparaginyl-Asparaginyl-Arginine [cytosol] | several | - | ENSBTAG00000001442 or SLC15A1 or SLC15A2 | -
ASNCYSCYSt: Transport of AsnCysCys, Extracellular | H+ [extracellular] + Asparaginyl-Cysteinyl-Cysteine [extracellular] ⇌ H+ [cytosol] + Asparaginyl-Cysteinyl-Cysteine [cytosol] | several | - | ENSBTAG00000001442 or SLC15A1 or SLC15A2 | -
ASNMETPROt: Transport of AsnMetPro, Extracellular | H+ [extracellular] + Asparaginyl-Methionyl-Proline [extracellular] ⇌ H+ [cytosol] + Asparaginyl-Methionyl-Proline [cytosol] | several | - | ENSBTAG00000001442 or SLC15A1 or SLC15A2 | -
ASNPHEASPt: Transport of AsnPheAsp, Extracellular | H+ [extracellular] + Asparaginyl-Phenylalanyl-Aspartate [extracellular] ⇌ H+ [cytosol] + Asparaginyl-Phenylalanyl-Aspartate [cytosol] | several | - | ENSBTAG00000001442 or SLC15A1 or SLC15A2 | -
ASNPHECYSt: Transport of AsnPheCys, Extracellular | H+ [extracellular] + Asparaginyl-Phenylalanyl-Cysteine [extracellular] ⇌ H+ [cytosol] + Asparaginyl-Phenylalanyl-Cysteine [cytosol] | several | - | ENSBTAG00000001442 or SLC15A1 or SLC15A2 | -
ASNTYRGLYt: Transport of AsntyrGly, Extracellular | H+ [extracellular] + Asparaginyl-Tyrosyl-Glycine [extracellular] ⇌ H+ [cytosol] + Asparaginyl-Tyrosyl-Glycine [cytosol] | several | - | ENSBTAG00000001442 or SLC15A1 or SLC15A2 | -
ASNTYRPHEt: Transport of AsntyrPhe, Extracellular | H+ [extracellular] + Asparaginyl-Tyrosyl-Phenylalanine [extracellular] ⇌ H+ [cytosol] + Asparaginyl-Tyrosyl-Phenylalanine [cytosol] | several | - | ENSBTAG00000001442 or SLC15A1 or SLC15A2 | -
ASNTYRTHRt: Transport of AsntyrThr, Extracellular | H+ [extracellular] + Asparaginyl-Tyrosyl-Threonine [extracellular] ⇌ H+ [cytosol] + Asparaginyl-Tyrosyl-Threonine [cytosol] | several | - | ENSBTAG00000001442 or SLC15A1 or SLC15A2 | -
ASPALAARGt: Transport of AspAlaArg, Extracellular | H+ [extracellular] + Asparaginyl-Alanyl-Arginine [extracellular] ⇌ H+ [cytosol] + Asparaginyl-Alanyl-Arginine [cytosol] | several | - | ENSBTAG00000001442 or SLC15A1 or SLC15A2 | -
ASPASNGLUt: Transport of AspAsnGlu, Extracellular | H+ [extracellular] + Aspartyl-Asparaginyl-Glutamate [extracellular] ⇌ H+ [cytosol] + Aspartyl-Asparaginyl-Glutamate [cytosol] | several | - | ENSBTAG00000001442 or SLC15A1 or SLC15A2 | -
ASPGLUt: Transport of AspGlu, Extracellular | H+ [extracellular] + Aspartyl-Glutamate [extracellular] ⇌ H+ [cytosol] + Aspartyl-Glutamate [cytosol] | several | - | ENSBTAG00000001442 or SLC15A1 or SLC15A2 | -
ASPGLUPROt: Transport of AspGluPro, Extracellular | H+ [extracellular] + Aspartyl-Glutamyl-Proline [extracellular] ⇌ H+ [cytosol] + Aspartyl-Glutamyl-Proline [cytosol] | several | - | ENSBTAG00000001442 or SLC15A1 or SLC15A2 | -
ASPGLUTRPt: Transport of AspGluTrp, Extracellular | H+ [extracellular] + Aspartyl-Glutamyl-Tryptophan [extracellular] ⇌ H+ [cytosol] + Aspartyl-Glutamyl-Tryptophan [cytosol] | several | - | ENSBTAG00000001442 or SLC15A1 or SLC15A2 | -
ASPHISCYSt: Transport of AspHisCys, Extracellular | H+ [extracellular] + Aspartyl-Histidyl-Cysteine [extracellular] ⇌ H+ [cytosol] + Aspartyl-Histidyl-Cysteine [cytosol] | several | - | ENSBTAG00000001442 or SLC15A1 or SLC15A2 | -
ASPHISPROt: Transport of AspHisPro, Extracellular | H+ [extracellular] + Aspartyl-Histidyl-Proline [extracellular] ⇌ H+ [cytosol] + Aspartyl-Histidyl-Proline [cytosol] | several | - | ENSBTAG00000001442 or SLC15A1 or SLC15A2 | -
ASPLYSGLUt: Transport of AspLysGlu, Extracellular | H+ [extracellular] + Aspartyl-Lysyl-Glutamate [extracellular] ⇌ H+ [cytosol] + Aspartyl-Lysyl-Glutamate [cytosol] | several | - | ENSBTAG00000001442 or SLC15A1 or SLC15A2 | -
ASPLYSHISt: Transport of AspLysHis, Extracellular | H+ [extracellular] + Aspartyl-Lysyl-Histidine [extracellular] ⇌ H+ [cytosol] + Aspartyl-Lysyl-Histidine [cytosol] | several | - | ENSBTAG00000001442 or SLC15A1 or SLC15A2 | -
ASPMETASPt: Transport of AspMetAsp, Extracellular | H+ [extracellular] + Aspartyl-Methionyl-Aspartate [extracellular] ⇌ H+ [cytosol] + Aspartyl-Methionyl-Aspartate [cytosol] | several | - | ENSBTAG00000001442 or SLC15A1 or SLC15A2 | -
ASPPROLYSt: Transport of AspProLys, Extracellular | H+ [extracellular] + Aspartyl-Prolyl-Lysine [extracellular] ⇌ H+ [cytosol] + Aspartyl-Prolyl-Lysine [cytosol] | several | - | ENSBTAG00000001442 or SLC15A1 or SLC15A2 | -
ASPVALASNt: Transport of AspValAsn, Extracellular | H+ [extracellular] + Aspartyl-Valyl-Asparagine [extracellular] ⇌ H+ [cytosol] + Aspartyl-Valyl-Asparagine [cytosol] | several | - | ENSBTAG00000001442 or SLC15A1 or SLC15A2 | -
CYSASNMETt: Transport of CysAsnMet, Extracellular | H+ [extracellular] + Cystyl-Asparaginyl-Methionine [extracellular] ⇌ H+ [cytosol] + Cystyl-Asparaginyl-Methionine [cytosol] | several | - | ENSBTAG00000001442 or SLC15A1 or SLC15A2 | -
CYSASPPHEt: Transport of CysAspPhe, Extracellular | H+ [extracellular] + Cystyl-Aspartyl-Phenylalanine [extracellular] ⇌ H+ [cytosol] + Cystyl-Aspartyl-Phenylalanine [cytosol] | several | - | ENSBTAG00000001442 or SLC15A1 or SLC15A2 | -
CYSCYSt: Transport of CysCys, Extracellular | H+ [extracellular] + Cystyl-Cysteine [extracellular] ⇌ H+ [cytosol] + Cystyl-Cysteine [cytosol] | several | - | ENSBTAG00000001442 or SLC15A1 or SLC15A2 | -
CYSGLNMETt: Transport of CysGlnMet, Extracellular | H+ [extracellular] + Cystyl-Glutaminyl-Methionine [extracellular] ⇌ H+ [cytosol] + Cystyl-Glutaminyl-Methionine [cytosol] | several | - | ENSBTAG00000001442 or SLC15A1 or SLC15A2 | -
CYSGLUHISt: Transport of CysGluHis, Extracellular | H+ [extracellular] + Cystyl-Glutamyl-Histidine [extracellular] ⇌ H+ [cytosol] + Cystyl-Glutamyl-Histidine [cytosol] | several | - | ENSBTAG00000001442 or SLC15A1 or SLC15A2 | -
CYSGLUTRPt: Transport of CysGluTrp, Extracellular | H+ [extracellular] + Cystyl-Glutamyl-Tryptophan [extracellular] ⇌ H+ [cytosol] + Cystyl-Glutamyl-Tryptophan [cytosol] | several | - | ENSBTAG00000001442 or SLC15A1 or SLC15A2 | -
CYSLEUTHRt: Transport of CysLeuThr, Extracellular | H+ [extracellular] + Cystyl-Leucyl-Threonine [extracellular] ⇌ H+ [cytosol] + Cystyl-Leucyl-Threonine [cytosol] | several | - | ENSBTAG00000001442 or SLC15A1 or SLC15A2 | -
CYSSERMETt: Transport of CysSerMet, Extracellular | H+ [extracellular] + Cystyl-Seryl-Methionine [extracellular] ⇌ H+ [cytosol] + Cystyl-Seryl-Methionine [cytosol] | several | - | ENSBTAG00000001442 or SLC15A1 or SLC15A2 | -
CYSTYRASNt: Transport of CystyrAsn, Extracellular | H+ [extracellular] + Cystyl-Tyrosyl-Asparagine [extracellular] ⇌ H+ [cytosol] + Cystyl-Tyrosyl-Asparagine [cytosol] | several | - | ENSBTAG00000001442 or SLC15A1 or SLC15A2 | -
GLNASNGLNt: Transport of GlnAsnGln, Extracellular | H+ [extracellular] + Glutaminyl-Asparaginyl-Glutamine [extracellular] ⇌ H+ [cytosol] + Glutaminyl-Asparaginyl-Glutamine [cytosol] | several | - | ENSBTAG00000001442 or SLC15A1 or SLC15A2 | -
GLNHISHISt: Transport of GlnHisHis, Extracellular | H+ [extracellular] + Glutaminyl-Histidyl-Histidine [extracellular] ⇌ H+ [cytosol] + Glutaminyl-Histidyl-Histidine [cytosol] | several | - | ENSBTAG00000001442 or SLC15A1 or SLC15A2 | -
GLNHISLYSt: Transport of GlnHisLys, Extracellular | H+ [extracellular] + Glutaminyl-Histidyl-Lysine [extracellular] ⇌ H+ [cytosol] + Glutaminyl-Histidyl-Lysine [cytosol] | several | - | ENSBTAG00000001442 or SLC15A1 or SLC15A2 | -
GLNLYSLYSt: Transport of GlnLysLys, Extracellular | H+ [extracellular] + Glutaminyl-Lysyl-Lysine [extracellular] ⇌ H+ [cytosol] + Glutaminyl-Lysyl-Lysine [cytosol] | several | - | ENSBTAG00000001442 or SLC15A1 or SLC15A2 | -
GLNLYSTRPt: Transport of GlnLysTrp, Extracellular | H+ [extracellular] + Glutaminyl-Lysyl-Tryptophan [extracellular] ⇌ H+ [cytosol] + Glutaminyl-Lysyl-Tryptophan [cytosol] | several | - | ENSBTAG00000001442 or SLC15A1 or SLC15A2 | -
GLNPROGLUt: Transport of GlnProGlu, Extracellular | H+ [extracellular] + Glutaminyl-Prolyl-Glutamate [extracellular] ⇌ H+ [cytosol] + Glutaminyl-Prolyl-Glutamate [cytosol] | several | - | ENSBTAG00000001442 or SLC15A1 or SLC15A2 | -
GLNTRPGLUt: Transport of GlnTrpGlu, Extracellular | H+ [extracellular] + Glutaminyl-Tryptophanyl-Glutamate [extracellular] ⇌ H+ [cytosol] + Glutaminyl-Tryptophanyl-Glutamate [cytosol] | several | - | ENSBTAG00000001442 or SLC15A1 or SLC15A2 | -
GLNTYRLEUt: Transport of GlntyrLeu, Extracellular | H+ [extracellular] + Glutaminyl-Tyrosyl-Leucine [extracellular] ⇌ H+ [cytosol] + Glutaminyl-Tyrosyl-Leucine [cytosol] | several | - | ENSBTAG00000001442 or SLC15A1 or SLC15A2 | -
GLUARGLEUt: Transport of GluArgLeu, Extracellular | H+ [extracellular] + Glutaminyl-Arginyl-Leucine [extracellular] ⇌ H+ [cytosol] + Glutaminyl-Arginyl-Leucine [cytosol] | several | - | ENSBTAG00000001442 or SLC15A1 or SLC15A2 | -
GLUASNLEUt: Transport of GluAsnLeu, Extracellular | H+ [extracellular] + Glutaminyl-Asparaginyl-Leucine [extracellular] ⇌ H+ [cytosol] + Glutaminyl-Asparaginyl-Leucine [cytosol] | several | - | ENSBTAG00000001442 or SLC15A1 or SLC15A2 | -
GLUGLUt: Transport of GluGlu, Extracellular | H+ [extracellular] + Glutamyl-Glutamate [extracellular] ⇌ H+ [cytosol] + Glutamyl-Glutamate [cytosol] | several | - | ENSBTAG00000001442 or SLC15A1 or SLC15A2 | -
GLUILELYSt: Transport of GluIleLys, Extracellular | H+ [extracellular] + Glutamyl-Isoleucyl-Lysine [extracellular] ⇌ H+ [cytosol] + Glutamyl-Isoleucyl-Lysine [cytosol] | several | - | ENSBTAG00000001442 or SLC15A1 or SLC15A2 | -
GLULEUt: Transport of GluLeu, Extracellular | H+ [extracellular] + Glutamyl-Leucine [extracellular] ⇌ H+ [cytosol] + Glutamyl-Leucine [cytosol] | several | - | ENSBTAG00000001442 or SLC15A1 or SLC15A2 | -
GLUMETt: Transport of GluMet, Extracellular | H+ [extracellular] + Glutamyl-Methionine [extracellular] ⇌ H+ [cytosol] + Glutamyl-Methionine [cytosol] | several | - | ENSBTAG00000001442 or SLC15A1 or SLC15A2 | -
GLUMETHISt: Transport of GluMetHis, Extracellular | H+ [extracellular] + Glutamyl-Methioninyl-Histidine [extracellular] ⇌ H+ [cytosol] + Glutamyl-Methioninyl-Histidine [cytosol] | several | - | ENSBTAG00000001442 or SLC15A1 or SLC15A2 | -
GLUTHRt: Transport of GluThr, Extracellular | H+ [extracellular] + Glutamyl-Threonine [extracellular] ⇌ H+ [cytosol] + Glutamyl-Threonine [cytosol] | several | - | ENSBTAG00000001442 or SLC15A1 or SLC15A2 | -
GLUTHRLYSt: Transport of GluThrLys, Extracellular | H+ [extracellular] + Glutamyl-Threonyl-Lysine [extracellular] ⇌ H+ [cytosol] + Glutamyl-Threonyl-Lysine [cytosol] | several | - | ENSBTAG00000001442 or SLC15A1 or SLC15A2 | -
GLUTRPALAt: Transport of GluTrpAla, Extracellular | H+ [extracellular] + Glutamyl-Tryptophanyl-Alanine [extracellular] ⇌ H+ [cytosol] + Glutamyl-Tryptophanyl-Alanine [cytosol] | several | - | ENSBTAG00000001442 or SLC15A1 or SLC15A2 | -
GLYHISASNt: Transport of GlyHisAsn, Extracellular | H+ [extracellular] + Glycyl-Histidyl-Asparagine [extracellular] ⇌ H+ [cytosol] + Glycyl-Histidyl-Asparagine [cytosol] | several | - | ENSBTAG00000001442 or SLC15A1 or SLC15A2 | -
GLYHISLYSt: Transport of GlyHisLys, Extracellular | H+ [extracellular] + Glycyl-Histidyl-Lysine [extracellular] ⇌ H+ [cytosol] + Glycyl-Histidyl-Lysine [cytosol] | several | - | ENSBTAG00000001442 or SLC15A1 or SLC15A2 | -
GLYLYSCYSt: Transport of GlyLysCys, Extracellular | H+ [extracellular] + Glycyl-Lysyl-Cysteine [extracellular] ⇌ H+ [cytosol] + Glycyl-Lysyl-Cysteine [cytosol] | several | - | ENSBTAG00000001442 or SLC15A1 or SLC15A2 | -
GLYLYSPHEt: Transport of GlyLysPhe, Extracellular | H+ [extracellular] + Glycyl-Lysyl-Phenylalanine [extracellular] ⇌ H+ [cytosol] + Glycyl-Lysyl-Phenylalanine [cytosol] | several | - | ENSBTAG00000001442 or SLC15A1 or SLC15A2 | -
GLYTYRLYSt: Transport of GlytyrLys, Extracellular | H+ [extracellular] + Glycyl-Tyrosyl-Lysine [extracellular] ⇌ H+ [cytosol] + Glycyl-Tyrosyl-Lysine [cytosol] | several | - | ENSBTAG00000001442 or SLC15A1 or SLC15A2 | -
GLYVALHISt: Transport of GlyValHis, Extracellular | H+ [extracellular] + Glycyl-Valyl-Histidine [extracellular] ⇌ H+ [cytosol] + Glycyl-Valyl-Histidine [cytosol] | several | - | ENSBTAG00000001442 or SLC15A1 or SLC15A2 | -
HISARGCYSt: Transport of HisArgCys, Extracellular | H+ [extracellular] + Histidyl-Arginyl-Cysteine [extracellular] ⇌ H+ [cytosol] + Histidyl-Arginyl-Cysteine [cytosol] | several | - | ENSBTAG00000001442 or SLC15A1 or SLC15A2 | -
HISARGSERt: Transport of HisArgSer, Extracellular | H+ [extracellular] + Histidyl-Arginyl-Serine [extracellular] ⇌ H+ [cytosol] + Histidyl-Arginyl-Serine [cytosol] | several | - | ENSBTAG00000001442 or SLC15A1 or SLC15A2 | -
HISASPt: Transport of HisAsp, Extracellular | H+ [extracellular] + Histidyl-Aspartate [extracellular] ⇌ H+ [cytosol] + Histidyl-Aspartate [cytosol] | several | - | ENSBTAG00000001442 or SLC15A1 or SLC15A2 | -
HISCYSCYSt: Transport of HisCysCys, Extracellular | H+ [extracellular] + Histidyl-Cystyl-Cysteine [extracellular] ⇌ H+ [cytosol] + Histidyl-Cystyl-Cysteine [cytosol] | several | - | ENSBTAG00000001442 or SLC15A1 or SLC15A2 | -
HISGLNALAt: Transport of HisGlnAla, Extracellular | H+ [extracellular] + Histidyl-Glutaminyl-Alanine [extracellular] ⇌ H+ [cytosol] + Histidyl-Glutaminyl-Alanine [cytosol] | several | - | ENSBTAG00000001442 or SLC15A1 or SLC15A2 | -
HISGLUt: Transport of HisGlu, Extracellular | H+ [extracellular] + Histidyl-Glutamate [extracellular] ⇌ H+ [cytosol] + Histidyl-Glutamate [cytosol] | several | - | ENSBTAG00000001442 or SLC15A1 or SLC15A2 | -
HISGLUGLNt: Transport of HisGluGln, Extracellular | H+ [extracellular] + Histidyl-Glutamyl-Glutamine [extracellular] ⇌ H+ [cytosol] + Histidyl-Glutamyl-Glutamine [cytosol] | several | - | ENSBTAG00000001442 or SLC15A1 or SLC15A2 | -
HISGLYLYSt: Transport of HisGlyLys, Extracellular | H+ [extracellular] + Histidyl-Lysyl-Lysine [extracellular] ⇌ H+ [cytosol] + Histidyl-Lysyl-Lysine [cytosol] | several | - | ENSBTAG00000001442 or SLC15A1 or SLC15A2 | -
HISHISLYSt: Transport of HisHisLys, Extracellular | H+ [extracellular] + Histidyl-Histidyl-Lysine [extracellular] ⇌ H+ [cytosol] + Histidyl-Histidyl-Lysine [cytosol] | several | - | ENSBTAG00000001442 or SLC15A1 or SLC15A2 | -
HISLYSALAt: Transport of HisLysAla, Extracellular | H+ [extracellular] + Histidyl-Lysyl-Alanine [extracellular] ⇌ H+ [cytosol] + Histidyl-Lysyl-Alanine [cytosol] | several | - | ENSBTAG00000001442 or SLC15A1 or SLC15A2 | -
HISLYSGLUt: Transport of HisLysGlu, Extracellular | H+ [extracellular] + Histidyl-Lysyl-Glutamate [extracellular] ⇌ H+ [cytosol] + Histidyl-Lysyl-Glutamate [cytosol] | several | - | ENSBTAG00000001442 or SLC15A1 or SLC15A2 | -
HISLYSILEt: Transport of HisLysIle, Extracellular | H+ [extracellular] + Histidyl-Lysyl-Isoleucine [extracellular] ⇌ H+ [cytosol] + Histidyl-Lysyl-Isoleucine [cytosol] | several | - | ENSBTAG00000001442 or SLC15A1 or SLC15A2 | -
HISLYSTHRt: Transport of HisLysThr, Extracellular | H+ [extracellular] + Histidyl-Lysyl-Threonine [extracellular] ⇌ H+ [cytosol] + Histidyl-Lysyl-Threonine [cytosol] | several | - | ENSBTAG00000001442 or SLC15A1 or SLC15A2 | -
HISLYSVALt: Transport of HisLysVal, Extracellular | H+ [extracellular] + Histidyl-Lysyl-Valine [extracellular] ⇌ H+ [cytosol] + Histidyl-Lysyl-Valine [cytosol] | several | - | ENSBTAG00000001442 or SLC15A1 or SLC15A2 | -
HISMETt: Transport of HisMet, Extracellular | H+ [extracellular] + Histidyl-Methionine [extracellular] ⇌ H+ [cytosol] + Histidyl-Methionine [cytosol] | several | - | ENSBTAG00000001442 or SLC15A1 or SLC15A2 | -
HISMETGLNt: Transport of HisMetGln, Extracellular | H+ [extracellular] + Histidyl-Methionyl-Glutamine [extracellular] ⇌ H+ [cytosol] + Histidyl-Methionyl-Glutamine [cytosol] | several | - | ENSBTAG00000001442 or SLC15A1 or SLC15A2 | -
HISPHEARGt: Transport of HisPheArg, Extracellular | H+ [extracellular] + Histidyl-Phenylalanyl-Arginine [extracellular] ⇌ H+ [cytosol] + Histidyl-Phenylalanyl-Arginine [cytosol] | several | - | ENSBTAG00000001442 or SLC15A1 or SLC15A2 | -
HISPROLYSt: Transport of HisProLys, Extracellular | H+ [extracellular] + Histidyl-Prolyl-Lysine [extracellular] ⇌ H+ [cytosol] + Histidyl-Prolyl-Lysine [cytosol] | several | - | ENSBTAG00000001442 or SLC15A1 or SLC15A2 | -
HISTRPHISt: Transport of HisTrpHis, Extracellular | H+ [extracellular] + Histidyl-Tryptophanyl-Histidine [extracellular] ⇌ H+ [cytosol] + Histidyl-Tryptophanyl-Histidine [cytosol] | several | - | ENSBTAG00000001442 or SLC15A1 or SLC15A2 | -
ILEARGILEt: Transport of IleArgIle, Extracellular | H+ [extracellular] + Isoleucyl-Arginyl-Isoleucine [extracellular] ⇌ H+ [cytosol] + Isoleucyl-Arginyl-Isoleucine [cytosol] | several | - | ENSBTAG00000001442 or SLC15A1 or SLC15A2 | -
ILEASNHISt: Transport of IleAsnHis, Extracellular | H+ [extracellular] + Isoleucyl-Asparaginyl-Histidine [extracellular] ⇌ H+ [cytosol] + Isoleucyl-Asparaginyl-Histidine [cytosol] | several | - | ENSBTAG00000001442 or SLC15A1 or SLC15A2 | -
ILEASPt: Transport of IleAsp, Extracellular | H+ [extracellular] + Isolecyl-Aspartate [extracellular] ⇌ H+ [cytosol] + Isolecyl-Aspartate [cytosol] | several | - | ENSBTAG00000001442 or SLC15A1 or SLC15A2 | -
ILEGLNGLUt: Transport of IleGlnGlu, Extracellular | H+ [extracellular] + Isolecyl-Glutaminyl-Glutamate [extracellular] ⇌ H+ [cytosol] + Isolecyl-Glutaminyl-Glutamate [cytosol] | several | - | ENSBTAG00000001442 or SLC15A1 or SLC15A2 | -
ILEGLYARGt: Transport of IleGlyArg, Extracellular | H+ [extracellular] + Isolecyl-Glycyl-Arginine [extracellular] ⇌ H+ [cytosol] + Isolecyl-Glycyl-Arginine [cytosol] | several | - | ENSBTAG00000001442 or SLC15A1 or SLC15A2 | -
ILEPROLYSt: Transport of IleProLys, Extracellular | H+ [extracellular] + Isolecyl-Prolyl-Lysine [extracellular] ⇌ H+ [cytosol] + Isolecyl-Prolyl-Lysine [cytosol] | several | - | ENSBTAG00000001442 or SLC15A1 or SLC15A2 | -
ILESERARGt: Transport of IleSerArg, Extracellular | H+ [extracellular] + Isolecyl-Seryl-Arginine [extracellular] ⇌ H+ [cytosol] + Isolecyl-Seryl-Arginine [cytosol] | several | - | ENSBTAG00000001442 or SLC15A1 or SLC15A2 | -
ILETRPTYRt: Transport of IleTrptyr, Extracellular | H+ [extracellular] + Isolecyl-Tryptophanyl-Tyrosine [extracellular] ⇌ H+ [cytosol] + Isolecyl-Tryptophanyl-Tyrosine [cytosol] | several | - | ENSBTAG00000001442 or SLC15A1 or SLC15A2 | -
LEUALAARGt: Transport of LeuAlaArg, Extracellular | H+ [extracellular] + Leucyl-Alanyl-Arginine [extracellular] ⇌ H+ [cytosol] + Leucyl-Alanyl-Arginine [cytosol] | several | - | ENSBTAG00000001442 or SLC15A1 or SLC15A2 | -
LEUASNASPt: Transport of LeuAsnAsp, Extracellular | H+ [extracellular] + Leucyl-Asparaginyl-Aspartate [extracellular] ⇌ H+ [cytosol] + Leucyl-Asparaginyl-Aspartate [cytosol] | several | - | ENSBTAG00000001442 or SLC15A1 or SLC15A2 | -
LEUASPLYSt: Transport of LeuAspLys, Extracellular | H+ [extracellular] + Leucyl-Aspartyl-Lysine [extracellular] ⇌ H+ [cytosol] + Leucyl-Aspartyl-Lysine [cytosol] | several | - | ENSBTAG00000001442 or SLC15A1 or SLC15A2 | -
LEULEUTRPt: Transport of LeuLeuTrp, Extracellular | H+ [extracellular] + Leucyl-Leucyl-Tryptophan [extracellular] ⇌ H+ [cytosol] + Leucyl-Leucyl-Tryptophan [cytosol] | several | - | ENSBTAG00000001442 or SLC15A1 or SLC15A2 | -
LEUPROt: Transport of LeuPro, Extracellular | H+ [extracellular] + Leucyl-Proline [extracellular] ⇌ H+ [cytosol] + Leucyl-Proline [cytosol] | several | - | ENSBTAG00000001442 or SLC15A1 or SLC15A2 | -
LEUPROARGt: Transport of LeuProArg, Extracellular | H+ [extracellular] + Leucyl-Prolyl-Arginine [extracellular] ⇌ H+ [cytosol] + Leucyl-Prolyl-Arginine [cytosol] | several | - | ENSBTAG00000001442 or SLC15A1 or SLC15A2 | -
LEUSERTRPt: Transport of LeuSerTrp, Extracellular | H+ [extracellular] + Leucyl-Seryl-Tryptophan [extracellular] ⇌ H+ [cytosol] + Leucyl-Seryl-Tryptophan [cytosol] | several | - | ENSBTAG00000001442 or SLC15A1 or SLC15A2 | -
LEUTRPt: Transport of LeuTrp, Extracellular | H+ [extracellular] + Leucyl-Tryptophan [extracellular] ⇌ H+ [cytosol] + Leucyl-Tryptophan [cytosol] | several | - | ENSBTAG00000001442 or SLC15A1 or SLC15A2 | -
LEUTRPARGt: Transport of LeuTrpArg, Extracellular | H+ [extracellular] + Leucyl-Tryptophanyl-Arginine [extracellular] ⇌ H+ [cytosol] + Leucyl-Tryptophanyl-Arginine [cytosol] | several | - | ENSBTAG00000001442 or SLC15A1 or SLC15A2 | -
LEUTYRTYRt: Transport of Leutyrtyr, Extracellular | H+ [extracellular] + Leucyl-Tyrosyl-Tyrosine [extracellular] ⇌ H+ [cytosol] + Leucyl-Tyrosyl-Tyrosine [cytosol] | several | - | ENSBTAG00000001442 or SLC15A1 or SLC15A2 | -
LEUVALt: Transport of LeuVal, Extracellular | H+ [extracellular] + Leucyl-Valine [extracellular] ⇌ H+ [cytosol] + Leucyl-Valine [cytosol] | several | - | ENSBTAG00000001442 or SLC15A1 or SLC15A2 | -
LYSARGLEUt: Transport of LysArgLeu, Extracellular | H+ [extracellular] + Lysyl-Arginyl-Leucine [extracellular] ⇌ H+ [cytosol] + Lysyl-Arginyl-Leucine [cytosol] | several | - | ENSBTAG00000001442 or SLC15A1 or SLC15A2 | -
LYSCYSHISt: Transport of LysCysHis, Extracellular | H+ [extracellular] + Lysyl-Cysteinyl-Histidine [extracellular] ⇌ H+ [cytosol] + Lysyl-Cysteinyl-Histidine [cytosol] | several | - | ENSBTAG00000001442 or SLC15A1 or SLC15A2 | -
LYSGLNPHEt: Transport of LysGlnPhe, Extracellular | H+ [extracellular] + Lysyl-Glutaminyl-Phenylalanine [extracellular] ⇌ H+ [cytosol] + Lysyl-Glutaminyl-Phenylalanine [cytosol] | several | - | ENSBTAG00000001442 or SLC15A1 or SLC15A2 | -
LYSGLUGLUt: Transport of LysGluGlu, Extracellular | H+ [extracellular] + Lysyl-Glutamyl-Glutamate [extracellular] ⇌ H+ [cytosol] + Lysyl-Glutamyl-Glutamate [cytosol] | several | - | ENSBTAG00000001442 or SLC15A1 or SLC15A2 | -
LYSLYSLYSt: Transport of LysLysLys, Extracellular | H+ [extracellular] + Lysyl-Lysyl-Lysine [extracellular] ⇌ H+ [cytosol] + Lysyl-Lysyl-Lysine [cytosol] | several | - | ENSBTAG00000001442 or SLC15A1 or SLC15A2 | -
LYSPHEILEt: Transport of LysPheIle, Extracellular | H+ [extracellular] + Lysyl-Phenylalanyl-Isoleucine [extracellular] ⇌ H+ [cytosol] + Lysyl-Phenylalanyl-Isoleucine [cytosol] | several | - | ENSBTAG00000001442 or SLC15A1 or SLC15A2 | -
LYSTRPARGt: Transport of LysTrpArg, Extracellular | H+ [extracellular] + Lysyl-Tryptophanyl-Arginine [extracellular] ⇌ H+ [cytosol] + Lysyl-Tryptophanyl-Arginine [cytosol] | several | - | ENSBTAG00000001442 or SLC15A1 or SLC15A2 | -
LYSTYRILEt: Transport of LystyrIle, Extracellular | H+ [extracellular] + Lysyl-Tyrosyl-Isoleucine [extracellular] ⇌ H+ [cytosol] + Lysyl-Tyrosyl-Isoleucine [cytosol] | several | - | ENSBTAG00000001442 or SLC15A1 or SLC15A2 | -
LYSVALPHEt: Transport of LysValPhe, Extracellular | H+ [extracellular] + Lysyl-Valyl-Phenylalanine [extracellular] ⇌ H+ [cytosol] + Lysyl-Valyl-Phenylalanine [cytosol] | several | - | ENSBTAG00000001442 or SLC15A1 or SLC15A2 | -
LYSVALTRPt: Transport of LysValTrp, Extracellular | H+ [extracellular] + Lysyl-Valyl-Tryptophan [extracellular] ⇌ H+ [cytosol] + Lysyl-Valyl-Tryptophan [cytosol] | several | - | ENSBTAG00000001442 or SLC15A1 or SLC15A2 | -
METARGLEUt: Transport of MetArgLeu, Extracellular | H+ [extracellular] + Methionyl-Arginyl-Leucine [extracellular] ⇌ H+ [cytosol] + Methionyl-Arginyl-Leucine [cytosol] | several | - | ENSBTAG00000001442 or SLC15A1 or SLC15A2 | -
METASNTYRt: Transport of MetAsntyr, Extracellular | H+ [extracellular] + Methionyl-Asparaginyl-Tyrosine [extracellular] ⇌ H+ [cytosol] + Methionyl-Asparaginyl-Tyrosine [cytosol] | several | - | ENSBTAG00000001442 or SLC15A1 or SLC15A2 | -
METGLNTYRt: Transport of MetGlntyr, Extracellular | H+ [extracellular] + Methionyl-Glutaminyl-Tyrosine [extracellular] ⇌ H+ [cytosol] + Methionyl-Glutaminyl-Tyrosine [cytosol] | several | - | ENSBTAG00000001442 or SLC15A1 or SLC15A2 | -
METGLYARGt: Transport of MetGlyArg, Extracellular | H+ [extracellular] + Methionyl-Glycyl-Arginine [extracellular] ⇌ H+ [cytosol] + Methionyl-Glycyl-Arginine [cytosol] | several | - | ENSBTAG00000001442 or SLC15A1 or SLC15A2 | -
METHISLYSt: Transport of MetHisLys, Extracellular | H+ [extracellular] + Methionyl-Histidyl-Lysine [extracellular] ⇌ H+ [cytosol] + Methionyl-Histidyl-Lysine [cytosol] | several | - | ENSBTAG00000001442 or SLC15A1 or SLC15A2 | -
METMETILEt: Transport of MetMetIle, Extracellular | H+ [extracellular] + Methionyl-Methionyl-Isoleucine [extracellular] ⇌ H+ [cytosol] + Methionyl-Methionyl-Isoleucine [cytosol] | several | - | ENSBTAG00000001442 or SLC15A1 or SLC15A2 | -
METPHEARGt: Transport of MetPheArg, Extracellular | H+ [extracellular] + Methionyl-Phenylalanyl-Arginine [extracellular] ⇌ H+ [cytosol] + Methionyl-Phenylalanyl-Arginine [cytosol] | several | - | ENSBTAG00000001442 or SLC15A1 or SLC15A2 | -
METTRPPHEt: Transport of MetTrpPhe, Extracellular | H+ [extracellular] + Methionyl-Tryptophanyl-Phenylalanine [extracellular] ⇌ H+ [cytosol] + Methionyl-Tryptophanyl-Phenylalanine [cytosol] | several | - | ENSBTAG00000001442 or SLC15A1 or SLC15A2 | -
PHEASNMETt: Transport of PheAsnMet, Extracellular | H+ [extracellular] + Phenylalanyl-Asparaginyl-Methionine [extracellular] ⇌ H+ [cytosol] + Phenylalanyl-Asparaginyl-Methionine [cytosol] | several | - | ENSBTAG00000001442 or SLC15A1 or SLC15A2 | -
PHEASPt: Transport of PheAsp, Extracellular | H+ [extracellular] + Phenylalanyl-Aspartate [extracellular] ⇌ H+ [cytosol] + Phenylalanyl-Aspartate [cytosol] | several | - | ENSBTAG00000001442 or SLC15A1 or SLC15A2 | -
PHEGLNPHEt: Transport of PheGlnPhe, Extracellular | H+ [extracellular] + Phenylalanyl-Glutaminyl-Phenylalanine [extracellular] ⇌ H+ [cytosol] + Phenylalanyl-Glutaminyl-Phenylalanine [cytosol] | several | - | ENSBTAG00000001442 or SLC15A1 or SLC15A2 | -
PHELEUt: Transport of PheLeu, Extracellular | H+ [extracellular] + Phenylalanyl-Leucine [extracellular] ⇌ H+ [cytosol] + Phenylalanyl-Leucine [cytosol] | several | - | ENSBTAG00000001442 or SLC15A1 or SLC15A2 | -
PHELEUASPt: Transport of PheLeuAsp, Extracellular | H+ [extracellular] + Phenylalanyl-Leucyl-Aspartate [extracellular] ⇌ H+ [cytosol] + Phenylalanyl-Leucyl-Aspartate [cytosol] | several | - | ENSBTAG00000001442 or SLC15A1 or SLC15A2 | -
PHELEUHISt: Transport of PheLeuHis, Extracellular | H+ [extracellular] + Phenylalanyl-Leucyl-Histidine [extracellular] ⇌ H+ [cytosol] + Phenylalanyl-Leucyl-Histidine [cytosol] | several | - | ENSBTAG00000001442 or SLC15A1 or SLC15A2 | -
PHELYSALAt: Transport of PheLysAla, Extracellular | H+ [extracellular] + Phenylalanyl-Lysyl-Alanine [extracellular] ⇌ H+ [cytosol] + Phenylalanyl-Lysyl-Alanine [cytosol] | several | - | ENSBTAG00000001442 or SLC15A1 or SLC15A2 | -
PHELYSPROt: Transport of PheLysPro, Extracellular | H+ [extracellular] + Phenylalanyl-Lysyl-Proline [extracellular] ⇌ H+ [cytosol] + Phenylalanyl-Lysyl-Proline [cytosol] | several | - | ENSBTAG00000001442 or SLC15A1 or SLC15A2 | -
PHEPHEt: Transport of PhePhe, Extracellular | H+ [extracellular] + Phenylalanyl-Phenylalanine [extracellular] ⇌ H+ [cytosol] + Phenylalanyl-Phenylalanine [cytosol] | several | - | ENSBTAG00000001442 or SLC15A1 or SLC15A2 | -
PHEPHEASNt: Transport of PhePheAsn, Extracellular | H+ [extracellular] + Phenylalanyl-Phenylalaninyl-Asparagine [extracellular] ⇌ H+ [cytosol] + Phenylalanyl-Phenylalaninyl-Asparagine [cytosol] | several | - | ENSBTAG00000001442 or SLC15A1 or SLC15A2 | -
PHEPHETHRt: Transport of PhePheThr, Extracellular | H+ [extracellular] + Phenylalanyl-Phenylalaninyl-Threonine [extracellular] ⇌ H+ [cytosol] + Phenylalanyl-Phenylalaninyl-Threonine [cytosol] | several | - | ENSBTAG00000001442 or SLC15A1 or SLC15A2 | -
PHEPROARGt: Transport of PheProArg, Extracellular | H+ [extracellular] + Phenylalanyl-Prolyl-Arginine [extracellular] ⇌ H+ [cytosol] + Phenylalanyl-Prolyl-Arginine [cytosol] | several | - | ENSBTAG00000001442 or SLC15A1 or SLC15A2 | -
PHESERTRPt: Transport of PheSerTrp, Extracellular | H+ [extracellular] + Phenylalanyl-Seryl-Tryptophan [extracellular] ⇌ H+ [cytosol] + Phenylalanyl-Seryl-Tryptophan [cytosol] | several | - | ENSBTAG00000001442 or SLC15A1 or SLC15A2 | -
PHETHRLYSt: Transport of PheThrLys, Extracellular | H+ [extracellular] + Phenylalanyl-Threonyl-Lysine [extracellular] ⇌ H+ [cytosol] + Phenylalanyl-Threonyl-Lysine [cytosol] | several | - | ENSBTAG00000001442 or SLC15A1 or SLC15A2 | -
PHETRPLEUt: Transport of PheTrpLeu, Extracellular | H+ [extracellular] + Phenylalanyl-Tryptophanyl-Leucine [extracellular] ⇌ H+ [cytosol] + Phenylalanyl-Tryptophanyl-Leucine [cytosol] | several | - | ENSBTAG00000001442 or SLC15A1 or SLC15A2 | -
PHETYRt: Transport of Phetyr, Extracellular | H+ [extracellular] + Phenylalanyl-Tyrosine [extracellular] ⇌ H+ [cytosol] + Phenylalanyl-Tyrosine [cytosol] | several | - | ENSBTAG00000001442 or SLC15A1 or SLC15A2 | -
PHETYRGLNt: Transport of PhetyrGln, Extracellular | H+ [extracellular] + Phenylalanyl-Tyrosinyl-Glutamine [extracellular] ⇌ H+ [cytosol] + Phenylalanyl-Tyrosinyl-Glutamine [cytosol] | several | - | ENSBTAG00000001442 or SLC15A1 or SLC15A2 | -
PHETYRLYSt: Transport of PhetyrLys, Extracellular | H+ [extracellular] + Phenylalanyl-Tyrosinyl-Lysine [extracellular] ⇌ H+ [cytosol] + Phenylalanyl-Tyrosinyl-Lysine [cytosol] | several | - | ENSBTAG00000001442 or SLC15A1 or SLC15A2 | -
PROARGASPt: Transport of ProArgAsp, Extracellular | H+ [extracellular] + Prolyl-Arginyl-Aspartate [extracellular] ⇌ H+ [cytosol] + Prolyl-Arginyl-Aspartate [cytosol] | several | - | ENSBTAG00000001442 or SLC15A1 or SLC15A2 | -
PROARGCYSt: Transport of ProArgCys, Extracellular | H+ [extracellular] + Prolyl-Arginyl-Cysteine [extracellular] ⇌ H+ [cytosol] + Prolyl-Arginyl-Cysteine [cytosol] | several | - | ENSBTAG00000001442 or SLC15A1 or SLC15A2 | -
PROASNCYSt: Transport of ProAsnCys, Extracellular | H+ [extracellular] + Prolyl-Asparaginyl-Cysteine [extracellular] ⇌ H+ [cytosol] + Prolyl-Asparaginyl-Cysteine [cytosol] | several | - | ENSBTAG00000001442 or SLC15A1 or SLC15A2 | -
PROCYSt: Transport of ProCys, Extracellular | H+ [extracellular] + Prolyl-Cysteine [extracellular] ⇌ H+ [cytosol] + Prolyl-Cysteine [cytosol] | several | - | ENSBTAG00000001442 or SLC15A1 or SLC15A2 | -
PROGLNPROt: Transport of ProGlnPro, Extracellular | H+ [extracellular] + Prolyl-Glutaminyl-Proline [extracellular] ⇌ H+ [cytosol] + Prolyl-Glutaminyl-Proline [cytosol] | several | - | ENSBTAG00000001442 or SLC15A1 or SLC15A2 | -
PROGLULYSt: Transport of ProGluLys, Extracellular | H+ [extracellular] + Prolyl-Glutamatsyl-Lysine [extracellular] ⇌ H+ [cytosol] + Prolyl-Glutamatsyl-Lysine [cytosol] | several | - | ENSBTAG00000001442 or SLC15A1 or SLC15A2 | -
PROHISt: Transport of ProHis, Extracellular | H+ [extracellular] + Prolyl-Histidine [extracellular] ⇌ H+ [cytosol] + Prolyl-Histidine [cytosol] | several | - | ENSBTAG00000001442 or SLC15A1 or SLC15A2 | -
PROHISTYRt: Transport of ProHistyr, Extracellular | H+ [extracellular] + Prolyl-Histidyl-Tyrosine [extracellular] ⇌ H+ [cytosol] + Prolyl-Histidyl-Tyrosine [cytosol] | several | - | ENSBTAG00000001442 or SLC15A1 or SLC15A2 | -